Organism: Cucumis sativus
Source: MapMan bin assignment (MapMan store resource 536)

Genes assigned to this bin (1):
- csav3_6g016920

MapMan bin: Protein homeostasis > ubiquitin-proteasome system > 26S proteasome > 19S regulatory particle > lid subcomplex > regulatory component RPN6
Identifier: 19.2.5.2.2.3
Parent bin: Protein homeostasis > ubiquitin-proteasome system > 26S proteasome > 19S regulatory particle > lid subcomplex
